Molybdopterin biosynthesis in Ancylobacter tetraedralis

Class: Cofactor biosynthesis. Proteins placed by automatic annotation (unreviewed entries).

Member: molybdopterin synthase (EC 2.8.1.12). Genes: FHS55_002490 (A0A839ZAW0)
  2 [molybdopterin-synthase sulfur-carrier protein]-C-terminal-Gly-aminoethanethioate + cyclic pyranopterin phosphate + H2O = molybdopterin + 2 [molybdopterin-synthase sulfur-carrier protein]-C-terminal Gly-Gly + 2 H(+) [RHEA:26333]
Member: molybdopterin molybdotransferase (EC 2.10.1.1). Genes: FHS55_004544 (A0A839ZGD9)
  adenylyl-molybdopterin + molybdate = Mo-molybdopterin + AMP + H(+) [RHEA:35047]
Member: GTP 3',8-cyclase (EC 4.1.99.22). Genes: moaA (FHS55_000657, A0A839Z548)
  GTP + AH2 + S-adenosyl-L-methionine = (8S)-3',8-cyclo-7,8-dihydroguanosine 5'-triphosphate + 5'-deoxyadenosine + L-methionine + A + H(+) [RHEA:49576]
Member: cyclic pyranopterin monophosphate synthase (EC 4.6.1.17). Genes: moaC (FHS55_004543, A0A839ZGV3)
  (8S)-3',8-cyclo-7,8-dihydroguanosine 5'-triphosphate = cyclic pyranopterin phosphate + diphosphate [RHEA:49580]
Other members. Genes: FHS55_003819 (A0A839ZER0)
